RNA processing > ribonuclease activities > protein-only ribonuclease (RNase P)
Daucus carota, MapMan bin assignment (PLAZA 5.0)

Identifier: 16.6.2
Parent bin: RNA processing > ribonuclease activities

Genes assigned to this bin (4):
- DCAR_010456
- DCAR_001806
- DCAR_017134
- DCAR_001805
